A KEGG organism pathway
Organism: Entomomonas asaccharolytica (Prokaryotes > Bacteria > other Gammaproteobacteria > Entomomonas)
Derived from the reference map by orthology, which does not show that the pathway is active here.

## Reaction sequence 1
Step 1: D-Ribulose 5-phosphate <=> D-Arabinose 5-phosphate. D-Arabinose 5-phosphate <=> D-Ribulose 5-phosphate (R01530, EC 5.3.1.13). Catalysed by arabinose-5-phosphate isomerase: JHT90_04660.
Step 2: D-Arabinose 5-phosphate => 3-Deoxy-D-manno-octulosonate 8-phosphate. 3-Deoxy-D-manno-octulosonate 8-phosphate + Orthophosphate <=> Phosphoenolpyruvate + D-Arabinose 5-phosphate + H2O (R03254, EC 2.5.1.55). Catalysed by 2-dehydro-3-deoxyphosphooctonate aldolase (KDO 8-P synthase): kdsA (JHT90_14530).
Step 3: 3-Deoxy-D-manno-octulosonate 8-phosphate => 3-Deoxy-D-manno-octulosonate. 3-Deoxy-D-manno-octulosonate 8-phosphate + H2O <=> 3-Deoxy-D-manno-octulosonate + Orthophosphate (R03350, EC 3.1.3.45). Catalysed by 3-deoxy-D-manno-octulosonate 8-phosphate phosphatase (KDO 8-P phosphatase): JHT90_04655.
Step 4: 3-Deoxy-D-manno-octulosonate => CMP-3-deoxy-D-manno-octulosonate. CTP + 3-Deoxy-D-manno-octulosonate <=> Diphosphate + CMP-3-deoxy-D-manno-octulosonate (R03351, EC 2.7.7.38). Catalysed by 3-deoxy-manno-octulosonate cytidylyltransferase (CMP-KDO synthetase): kdsB (JHT90_12165).

## Reaction sequence 2
Step 1: D-Glucose 1-phosphate => dTDP-glucose. dTTP + D-Glucose 1-phosphate <=> Diphosphate + dTDP-glucose (R02328, EC 2.7.7.24). Catalysed by glucose-1-phosphate thymidylyltransferase: rfbA (JHT90_03945).
Step 2: dTDP-glucose => dTDP-4-oxo-6-deoxy-D-glucose. dTDP-glucose <=> dTDP-4-oxo-6-deoxy-D-glucose + H2O (R06513, EC 4.2.1.46). Catalysed by dTDP-glucose 4,6-dehydratase: rfbB (JHT90_08155).
Step 3: dTDP-4-oxo-6-deoxy-D-glucose <=> dTDP-4-dehydro-beta-L-rhamnose (R06514, EC 5.1.3.13). Catalysed by dTDP-4-dehydrorhamnose 3,5-epimerase: rfbC (JHT90_08145).
Step 4: dTDP-4-dehydro-beta-L-rhamnose => dTDP-L-rhamnose. dTDP-L-rhamnose + NADP+ <=> dTDP-4-dehydro-beta-L-rhamnose + NADPH + H+ (R02777, EC 1.1.1.133). Catalysed by dTDP-4-dehydrorhamnose reductase: JHT90_02195, rfbD (JHT90_08150).

## Reaction sequence 3
Step 1: UDP-N-acetyl-alpha-D-glucosamine => UDP-2-acetamido-4-dehydro-2,6-dideoxyglucose. UDP-N-acetyl-alpha-D-glucosamine <=> UDP-2-acetamido-4-dehydro-2,6-dideoxyglucose + H2O (R10266, EC 4.2.1.135). Catalysed by UDP-N-acetylglucosamine 4,6-dehydratase: JHT90_12655.
Step 2: UDP-2-acetamido-4-dehydro-2,6-dideoxyglucose => UDP-2-acetamido-2,6-dideoxy-alpha-D-glucose. UDP-2-acetamido-4-dehydro-2,6-dideoxyglucose + NADPH + H+ <=> UDP-2-acetamido-2,6-dideoxy-alpha-D-glucose + NADP+ (R12556, EC 1.1.1.426). Catalysed by UDP-N-acetyl-alpha-D-quinovosamine dehydrogenase: JHT90_08135. Alternatively: UDP-2-acetamido-4-dehydro-2,6-dideoxyglucose + NADH + H+ <=> UDP-2-acetamido-2,6-dideoxy-alpha-D-glucose + NAD+ (R12760, EC 1.1.1.426). Catalysed by UDP-N-acetyl-alpha-D-quinovosamine dehydrogenase: JHT90_08135.

## Reaction sequence 4
Step 1: GDP-mannose => GDP-4-dehydro-6-deoxy-D-mannose. GDP-mannose <=> GDP-4-dehydro-6-deoxy-D-mannose + H2O (R00888, EC 4.2.1.47). Catalysed by GDPmannose 4,6-dehydratase: gmd (JHT90_08195).
Step 2: GDP-4-dehydro-6-deoxy-D-mannose => GDP-L-fucose. GDP-L-fucose + NADP+ <=> GDP-4-dehydro-6-deoxy-D-mannose + NADPH + H+ (R05692, EC 1.1.1.271). Catalysed by GDP-L-fucose synthase: JHT90_08190.

## Reaction sequence 5 (genes listed for only part of it)
Step 1: Sedoheptulose 7-phosphate <=> D-glycero-beta-D-manno-Heptose 7-phosphate (R05645, EC 5.3.1.28). Catalysed by D-sedoheptulose 7-phosphate isomerase: JHT90_08440.
Step 2: D-glycero-beta-D-manno-Heptose 7-phosphate => D-glycero-beta-D-manno-Heptose 1,7-bisphosphate. ATP + D-glycero-beta-D-manno-Heptose 7-phosphate <=> ADP + D-glycero-beta-D-manno-Heptose 1,7-bisphosphate (R05646, EC 2.7.1.167). Catalysed by D-beta-D-heptose 7-phosphate kinase / D-beta-D-heptose 1-phosphate adenosyltransferase: hldE (JHT90_06950).
Step 3: D-glycero-beta-D-manno-Heptose 1,7-bisphosphate => D-glycero-beta-D-manno-Heptose 1-phosphate. D-glycero-beta-D-manno-Heptose 1,7-bisphosphate + H2O <=> D-glycero-beta-D-manno-Heptose 1-phosphate + Orthophosphate (R05647, EC 3.1.3.82). Catalysed by D-glycero-D-manno-heptose 1,7-bisphosphate phosphatase: gmhB (JHT90_13150).
Step 4: D-glycero-beta-D-manno-Heptose 1-phosphate => ADP-D-glycero-beta-D-manno-heptose. ATP + D-glycero-beta-D-manno-Heptose 1-phosphate <=> Diphosphate + ADP-D-glycero-beta-D-manno-heptose (R05644, EC 2.7.7.70). Catalysed by D-beta-D-heptose 7-phosphate kinase / D-beta-D-heptose 1-phosphate adenosyltransferase: hldE.
Step 5: ADP-D-glycero-beta-D-manno-heptose => ADP-L-glycero-beta-D-manno-heptose. Reaction R05176. No gene is listed for this step.

## Reaction sequence 6 (genes listed for only part of it)
Step 1: Sedoheptulose 7-phosphate <=> D-glycero-alpha-D-manno-Heptose 7-phosphate (R09769, EC 5.3.1.28). Catalysed by D-sedoheptulose 7-phosphate isomerase: JHT90_08440.
Step 2: D-glycero-alpha-D-manno-Heptose 7-phosphate => D-glycero-alpha-D-manno-Heptose 1,7-bisphosphate. Reaction R09770. No gene is listed for this step.
Step 3: D-glycero-alpha-D-manno-Heptose 1,7-bisphosphate => D-glycero-alpha-D-manno-Heptose 1-phosphate. D-glycero-alpha-D-manno-Heptose 1,7-bisphosphate + H2O <=> D-glycero-alpha-D-manno-Heptose 1-phosphate + Orthophosphate (R09771, EC 3.1.3.83). Catalysed by D-glycero-D-manno-heptose 1,7-bisphosphate phosphatase: gmhB.
Step 4: D-glycero-alpha-D-manno-Heptose 1-phosphate => GDP-D-glycero-alpha-D-manno-heptose. Reaction R09772. No gene is listed for this step.

## Further reactions
  D-Mannose 1-phosphate <=> GDP-mannose. GTP + D-Mannose 1-phosphate <=> Diphosphate + GDP-mannose (R00885, EC 2.7.7.13). Catalysed by mannose-1-phosphate guanylyltransferase: JHT90_08170; mannose-1-phosphate guanylyltransferase / mannose-6-phosphate isomerase: JHT90_07870.
  D-Glucose 1-phosphate <=> UDP-glucose. UTP + D-Glucose 1-phosphate <=> Diphosphate + UDP-glucose (R00289, EC 2.7.7.9). Catalysed by UTP--glucose-1-phosphate uridylyltransferase: galU (JHT90_12045).
  N-Acetyl-alpha-D-glucosamine 1-phosphate => UDP-N-acetyl-alpha-D-glucosamine. UTP + N-Acetyl-alpha-D-glucosamine 1-phosphate <=> Diphosphate + UDP-N-acetyl-alpha-D-glucosamine (R00416, EC 2.7.7.23). Catalysed by bifunctional UDP-N-acetylglucosamine pyrophosphorylase / glucosamine-1-phosphate N-acetyltransferase: glmU (JHT90_14965).

The pathway described above: O-Antigen nucleotide sugar biosynthesis - Entomomonas asaccharolytica
KEGG pathway eaz00541
Class: Metabolism > Glycan biosynthesis and metabolism

## Modules complete in this genome
  CMP-KDO biosynthesis, ribulose-5P => CMP-KDO (M00063)
  dTDP-L-Rha biosynthesis, Glc-1P => dTDP-L-Rha (M00793)
  GDP-L-Fuc biosynthesis, GDP-Man => GDP-L-Fuc (M01016)
  UDP-QuiNAc biosynthesis, UDP-GlcNAc => UDP-QuiNAc (M01009)
